# Carbapenem biosynthesis - Pseudomonas xanthosomatis
KEGG pathway pxa00332
Organism: Pseudomonas xanthosomatis (Prokaryotes > Bacteria > other Gammaproteobacteria > Pseudomonas)
The steps and any description are KEGG's general ones. This genome's genes are matched to them by orthology.
Class: Metabolism > Biosynthesis of other secondary metabolites

Carbapenems are broad-spectrum beta-lactam antibiotics, which are often considered as the antibiotics of last resort. A naturally occurring carbapenem, thienamycin, was first discovered in Streptomyces cattleya. This diagram shows how a simple carbapenem, carbapenem-3-carboxylate, is synthesized from malonyl-CoA and pyrroline-5-carboxylate. For structurally complex carbapenems, such as thienamycin, olivanic acid, epi-thienamycin and carbapenems of the OA-6129 group, uncertainty remains about the mechanism and timing for the inversion of the C-5 carbapenam bridgehead, the desaturation of the C-2/C-3 bond and the attachment of the C-2 and C-6 side chains.

## Reactions
  L-Glutamate => L-Glutamyl 5-phosphate. ATP + L-Glutamate <=> ADP + L-Glutamyl 5-phosphate (R00239, EC 2.7.2.11). Catalysed by glutamate 5-kinase: proB (KSS93_25735).
  L-Glutamyl 5-phosphate => L-Glutamate 5-semialdehyde. L-Glutamate 5-semialdehyde + Orthophosphate + NADP+ <=> L-Glutamyl 5-phosphate + NADPH + H+ (R03313, EC 1.2.1.41). Catalysed by glutamate-5-semialdehyde dehydrogenase: KSS93_06300.
